A KEGG organism pathway
Organism: Rathayibacter festucae (Prokaryotes > Bacteria > Actinomycetota > Rathayibacter)
Derived from the reference map by orthology, which does not show that the pathway is active here.

Genes
- C1I64_05465: ribonuclease E/G [K08300; EC 3.1.26.12]
- C1I64_10860: phosphopyruvate hydratase [K01689; EC 4.2.1.11]
- C1I64_09855: polyribonucleotide nucleotidyltransferase [K00962; EC 2.7.7.8]
- C1I64_18395: ATP-dependent RNA helicase [K05592; EC 5.6.2.7]
- C1I64_10280: recombinase RecQ [K03654; EC 5.6.2.4]
- recQ (C1I64_13780): DNA helicase RecQ [K03654; EC 5.6.2.4]
- C1I64_03205: transcription termination factor Rho [K03628]
- C1I64_09785: RNase J family beta-CASP ribonuclease [K12574; EC 3.1.-.-]
- C1I64_14680: RNase J family beta-CASP ribonuclease [K12574; EC 3.1.-.-]
- C1I64_19625: molecular chaperone DnaK [K04043]
- groL (C1I64_01580): chaperonin GroEL [K04077; EC 5.6.1.7]
- C1I64_01430: RNA degradosome polyphosphate kinase [K00937; EC 2.7.4.1]
- ppk2 (C1I64_02950): polyphosphate kinase 2 [K22468; EC 2.7.4.34]
- C1I64_16380: CCA tRNA nucleotidyltransferase [K00970; EC 2.7.7.19]

This pathway is RNA degradation - Rathayibacter festucae.
KEGG pathway rfs03018
Class: Genetic Information Processing > Folding, sorting and degradation
